Protein homeostasis > ubiquitin-proteasome system > membrane-associated protein degradation > ER-associated protein degradation (ERAD) > delivery to proteasome > ubiquitin shuttling factor (RAD23)
Musa acuminata, MapMan bin assignment (PLAZA 5.0)

Identifier: 19.2.4.2.4.1
Parent bin: Protein homeostasis > ubiquitin-proteasome system > membrane-associated protein degradation > ER-associated protein degradation (ERAD) > delivery to proteasome

Genes assigned to this bin (6):
Ma05_g05610, Ma03_g07330, Ma01_g19050, Ma07_g05230, Ma04_g27120, Ma09_g15000
